GDNF/RET signaling axis
Organism: Pan troglodytes. WikiPathways WP4830.
This pathway was inferred from Mus musculus pathway [WP4820_109222.gpml] with a 100.0% conversion rate.
Classified as: kidney cell; CAKUT; kidney disease; regulatory pathway

GDNF-RET signalling is at the core of the signalling network in kidney development. These signalling interactions between the metanephric mesenchyme and the nephric duct are crucial to ensure the induction of the ureter from the nephric duct.

Interactions:
- (FOXC1, SOX11, FOXC2, ROBO2) inhibits GDNF
- (IFT27, HSPB11 (IFT25)) stimulates GLI3
- GLI3 inhibits GREM1
- GREM1 inhibits BMP4
- BMP4 inhibits RET
- ROBO2 leads to SLIT2
- ROBO1 stimulates SLIT2 (PMID 29194579)
- AGTR2 inhibits SPRY1
- SPRY1 inhibits RET
- FAT4 inhibits RET:GFRA1:GDNF complex
- FAT4 binds RET
- HNF1B stimulates GFRA1
- HNF1B stimulates RET
- HNF1B stimulates PAX2
- PAX2 stimulates GATA3
- GATA3 stimulates RET
- (HOXC11, SIX2, HOXA11, EYA1, PAX2, SALL1, HOXD11) stimulates GDNF (PMID 15141091, 17785448)
- GDNF binds RET (stimulated by GFRA1)
- WT1 stimulates ALDH1A2 (PMID 32715478)
- ALDH1A2 stimulates RET (PMID 10021334)
- SOX17 inhibits CTNNB1 (PMID 20960469)
- CTNNB1 inhibits GATA3 (PMID 19112489)
- LHX1 leads to LHX1

Genes and proteins (31): ALDH1A2, ROBO1, HNF1B, HOXC11, SIX2, WT1, HOXA11, RET, GFRA1, SPRY1, FOXC1, SOX17, EYA1, SOX11, PAX2, SALL1, AGTR2, FOXC2, GDNF, GATA3, FAT4, ROBO2, GLI3, BMP4, IFT27, IFT25, LHX1, SLIT2, CTNNB1, GREM1, HOXD11

Diagram labels: Maintenance; Repulsion; Legend; Binding; Inhibition; GDNF/RET complex; Stimulation; Metanephric mesenchyme; Nephrogenic cord; Nephric duct
Notes on components:
- FAT4: Inhibits the complex by binding to RET and blocking complex formation.
Literature for components:
- EYA1: PMID 16971658, 9361030
- PAX2: PMID 16971658
- SALL1: PMID 16971658, 9425907
- CTNNB1: PMID 29357412
References:
- Kohlhase J et al. (1998) Mutations in the SALL1 putative transcription factor gene cause Townes-Brocks syndrome. Nat Genet. PMID 9425907
- Mendelsohn C et al. (1999) Stromal cells mediate retinoid-dependent functions essential for renal development. Development. PMID 10021334
- Ruf RG et al. (2004) SIX1 mutations cause branchio-oto-renal syndrome by disruption of EYA1-SIX1-DNA complexes. Proc Natl Acad Sci U S A. PMID 15141091
- Gimelli S et al. (2010) Mutations in SOX17 are associated with congenital anomalies of the kidney and the urinary tract. Hum Mutat. PMID 20960469
- Weiss AC et al. (2020) Expansion of the renal capsular stroma, ureteric bud branching defects and cryptorchidism in mice with Wilms tumor 1 gene deletion in the stromal compartment of the developing kidney. J Pathol. PMID 32715478
- Boivin FJ et al. (2018) β-Catenin in stromal progenitors controls medullary stromal development. Am J Physiol Renal Physiol. PMID 29357412
- Rasmussen M et al. (2018) Targeted gene sequencing and whole-exome sequencing in autopsied fetuses with prenatally diagnosed kidney anomalies. Clin Genet. PMID 29194579
- Abdelhak S et al. (1997) Clustering of mutations responsible for branchio-oto-renal (BOR) syndrome in the eyes absent homologous region (eyaHR) of EYA1. Hum Mol Genet. PMID 9361030
- Kozlov VM et al. (2020) Duplex kidney formation: developmental mechanisms and genetic predisposition. F1000Res. PMID 32030122
- Grote D et al. (2008) Gata3 acts downstream of beta-catenin signaling to prevent ectopic metanephric kidney induction. PLoS Genet. PMID 19112489
- Gong KQ et al. (2007) A Hox-Eya-Pax complex regulates early kidney developmental gene expression. Mol Cell Biol. PMID 17785448
- Weber S et al. (2006) Prevalence of mutations in renal developmental genes in children with renal hypodysplasia: results of the ESCAPE study. J Am Soc Nephrol. PMID 16971658